A KEGG organism pathway
Organism: Kocuria palustris (Prokaryotes > Bacteria > Actinomycetota > Kocuria)
Genes are placed on KEGG's reference pathway by orthology. The organism may not use every step.

Reaction sequence 1 (genes listed for only part of it)
Step 1: GTP => Formamidopyrimidine nucleoside triphosphate. GTP + H2O <=> Formamidopyrimidine nucleoside triphosphate (R00428, EC 3.5.4.16). Catalysed by GTP cyclohydrolase IA: KPaMU14_01550.
Step 2: Formamidopyrimidine nucleoside triphosphate => 2,5-Diaminopyrimidine nucleoside triphosphate. Formamidopyrimidine nucleoside triphosphate + H2O <=> 2,5-Diaminopyrimidine nucleoside triphosphate + Formate (R05046, EC 3.5.4.16). Catalysed by GTP cyclohydrolase IA: KPaMU14_01550.
Step 3: 2,5-Diaminopyrimidine nucleoside triphosphate <=> 2,5-Diamino-6-(5'-triphosphoryl-3',4'-trihydroxy-2'-oxopentyl)-amino-4-oxopyrimidine (R05048, EC 3.5.4.16). Catalysed by GTP cyclohydrolase IA: KPaMU14_01550.
Step 4: 2,5-Diamino-6-(5'-triphosphoryl-3',4'-trihydroxy-2'-oxopentyl)-amino-4-oxopyrimidine => 7,8-Dihydroneopterin 3'-triphosphate. 7,8-Dihydroneopterin 3'-triphosphate + H2O <=> 2,5-Diamino-6-(5'-triphosphoryl-3',4'-trihydroxy-2'-oxopentyl)-amino-4-oxopyrimidine (R04639, EC 3.5.4.16). Catalysed by GTP cyclohydrolase IA: KPaMU14_01550.
Step 5: 7,8-Dihydroneopterin 3'-triphosphate => Dihydroneopterin phosphate. Reaction R04638. No gene is listed for this step.
Step 6: Dihydroneopterin phosphate => 7,8-Dihydroneopterin. Reaction R04621. No gene is listed for this step.
  Alternative to steps 5-6: 7,8-Dihydroneopterin 3'-triphosphate => 7,8-Dihydroneopterin. 7,8-Dihydroneopterin 3'-triphosphate + 3 H2O <=> 7,8-Dihydroneopterin + 3 Orthophosphate (R04620, EC 3.1.3.1). Catalysed by alkaline phosphatase D: KPaMU14_02455, KPaMU14_09680.
Step 7: 7,8-Dihydroneopterin => 6-(Hydroxymethyl)-7,8-dihydropterin. 7,8-Dihydroneopterin <=> Glycolaldehyde + 6-(Hydroxymethyl)-7,8-dihydropterin (R03504, EC 4.1.2.25). Catalysed by 7,8-dihydroneopterin aldolase/epimerase/oxygenase: KPaMU14_01560.
Step 8: 6-(Hydroxymethyl)-7,8-dihydropterin => 6-Hydroxymethyl-7,8-dihydropterin diphosphate. ATP + 6-(Hydroxymethyl)-7,8-dihydropterin <=> AMP + 6-Hydroxymethyl-7,8-dihydropterin diphosphate (R03503, EC 2.7.6.3). Catalysed by 2-amino-4-hydroxy-6-hydroxymethyldihydropteridine diphosphokinase: KPaMU14_01565.
Step 9: From the product of step 7: 6-(Hydroxymethyl)-7,8-dihydropterin => Dihydropteroate. 6-(Hydroxymethyl)-7,8-dihydropterin + 4-Aminobenzoate <=> Dihydropteroate + H2O (R03066, EC 2.5.1.15). Catalysed by dihydropteroate synthase: KPaMU14_03670, KPaMU14_01555.
Step 10: From the product of step 8: 6-Hydroxymethyl-7,8-dihydropterin diphosphate => Dihydropteroate. 6-Hydroxymethyl-7,8-dihydropterin diphosphate + 4-Aminobenzoate <=> Diphosphate + Dihydropteroate (R03067, EC 2.5.1.15). Catalysed by dihydropteroate synthase: KPaMU14_03670, KPaMU14_01555.
Step 11: Dihydropteroate => Dihydrofolate. ATP + Dihydropteroate + L-Glutamate <=> ADP + Orthophosphate + Dihydrofolate (R02237, EC 6.3.2.12, 6.3.2.17). Catalysed by dihydrofolate synthase / folylpolyglutamate synthase: KPaMU14_05145.
Step 12: Dihydrofolate <=> Tetrahydrofolate. Tetrahydrofolate + NAD+ <=> Dihydrofolate + NADH + H+ (R00936, EC 1.5.1.3). Catalysed by dihydrofolate reductase: KPaMU14_10105. Alternatively: Tetrahydrofolate + NADP+ <=> Dihydrofolate + NADPH + H+ (R00939, EC 1.5.1.3). Catalysed by dihydrofolate reductase: KPaMU14_10105.

Further reactions
  GTP => 2,5-Diamino-6-(5-phospho-D-ribosylamino)pyrimidin-4(3H)-one. GTP + 4 H2O <=> Formate + 2,5-Diamino-6-(5-phospho-D-ribosylamino)pyrimidin-4(3H)-one + 2 Orthophosphate (R00425, EC 3.5.4.25). Catalysed by GTP cyclohydrolase II: KPaMU14_06825.
  GTP => (8S)-3',8-Cyclo-7,8-dihydroguanosine 5'-triphosphate. GTP + S-Adenosyl-L-methionine + Reduced acceptor <=> (8S)-3',8-Cyclo-7,8-dihydroguanosine 5'-triphosphate + 5'-Deoxyadenosine + L-Methionine + Acceptor (R09394, EC 4.1.99.22). Catalysed by GTP 3',8-cyclase: KPaMU14_01165.
  (8S)-3',8-Cyclo-7,8-dihydroguanosine 5'-triphosphate => Precursor Z. (8S)-3',8-Cyclo-7,8-dihydroguanosine 5'-triphosphate + H2O <=> Precursor Z + Diphosphate (R11372, EC 4.6.1.17). Catalysed by cyclic pyranopterin monophosphate synthase: KPaMU14_01220.
  Adenylated molybdopterin => Molybdoenzyme molybdenum cofactor. Adenylated molybdopterin + Molybdate <=> Molybdoenzyme molybdenum cofactor + AMP + H2O (R09735, EC 2.10.1.1). Catalysed by molybdopterin molybdotransferase: KPaMU14_01150, KPaMU14_01170.
  7,8-Dihydroneopterin => 7,8-Dihydroxanthopterin. 7,8-Dihydroneopterin + Oxygen <=> 7,8-Dihydroxanthopterin + Formate + Glycolaldehyde (R11037, EC 1.13.11.81). Catalysed by 7,8-dihydroneopterin aldolase/epimerase/oxygenase: KPaMU14_01560.
  7,8-Dihydroneopterin <=> 7,8-Dihydromonapterin (R11073, EC 5.1.99.8). Catalysed by 7,8-dihydroneopterin aldolase/epimerase/oxygenase: KPaMU14_01560.
  Dihydrofolate <=> Folate. Dihydrofolate + NAD+ <=> Folate + NADH + H+ (R02235, EC 1.5.1.3). Catalysed by dihydrofolate reductase: KPaMU14_10105.
  Folate => Tetrahydrofolate. Tetrahydrofolate + 2 NAD+ <=> Folate + 2 NADH + 2 H+ (R00937, EC 1.5.1.3). Catalysed by dihydrofolate reductase: KPaMU14_10105.
  Tetrahydrofolate <=> THF-L-glutamate. ATP + Tetrahydrofolate + L-Glutamate <=> ADP + Orthophosphate + THF-L-glutamate (R00942, EC 6.3.2.17). Catalysed by dihydrofolate synthase / folylpolyglutamate synthase: KPaMU14_05145.
  Folate => Tetrahydrofolate. Tetrahydrofolate + 2 NADP+ <=> Folate + 2 NADPH + 2 H+ (R00940, EC 1.5.1.3). Catalysed by dihydrofolate reductase: KPaMU14_10105.
  Dihydrofolate <=> Folate. Dihydrofolate + NADP+ <=> Folate + NADPH + H+ (R02236, EC 1.5.1.3). Catalysed by dihydrofolate reductase: KPaMU14_10105.
  4a-Hydroxytetrahydrobiopterin => Dihydrobiopterin. 4a-Hydroxytetrahydrobiopterin <=> Dihydrobiopterin + H2O (R04734, EC 4.2.1.96). Catalysed by 4a-hydroxytetrahydrobiopterin dehydratase: KPaMU14_00240.
  7,8-Dihydrobiopterin => Tetrahydrobiopterin. Tetrahydrobiopterin + NADP+ <=> 7,8-Dihydrobiopterin + NADPH + H+ (R11765, EC 1.5.1.3). Catalysed by dihydrofolate reductase: KPaMU14_10105.
  Chorismate => 4-Amino-4-deoxychorismate. Chorismate + L-Glutamine <=> 4-Amino-4-deoxychorismate + L-Glutamate (R01716, EC 2.6.1.85). Catalysed by para-aminobenzoate synthetase component II: KPaMU14_01000.
  4-Amino-4-deoxychorismate => 4-Aminobenzoate. 4-Amino-4-deoxychorismate <=> 4-Aminobenzoate + Pyruvate (R05553, EC 4.1.3.38). Catalysed by 4-amino-4-deoxychorismate lyase: KPaMU14_08300.
  THF-polyglutamate <=> THF-polyglutamate. ATP + THF-polyglutamate(n) + L-Glutamate <=> ADP + Orthophosphate + THF-polyglutamate(n+1) (R04241, EC 6.3.2.17). Catalysed by dihydrofolate synthase / folylpolyglutamate synthase: KPaMU14_05145.

Name of this pathway: Folate biosynthesis - Kocuria palustris
KEGG pathway kpl00790
Class: Metabolism > Metabolism of cofactors and vitamins

Modules complete in this genome
  Tetrahydrofolate biosynthesis, GTP => THF (M00126)
